Glyoxylate and dicarboxylate metabolism - Serratia marcescens WW4
KEGG pathway smw00630
Organism: Serratia marcescens WW4 (Prokaryotes > Bacteria > Enterobacteria > Serratia)
Projected from a reference pathway through KEGG orthologs, so not all of it need apply to this organism.
Class: Metabolism > Carbohydrate metabolism

## Glyoxylate cycle (module M00012, complete in this genome)
1. Acetyl-CoA + Oxaloacetate <=> Citrate. Citrate + CoA <=> Acetyl-CoA + H2O + Oxaloacetate (R00351, EC 2.3.3.1, 2.3.3.5). Catalysed by citrate synthase: gltA (SMWW4_v1c12260); 2-methylcitrate synthase: prpC (SMWW4_v1c14450).
2. Citrate <=> cis-Aconitate. Citrate <=> cis-Aconitate + H2O (R01325, EC 4.2.1.3). Catalysed by aconitate hydratase 2 / 2-methylisocitrate dehydratase: acnB (SMWW4_v1c41130); aconitate hydratase A / 2-methylisocitrate dehydratase: acnA (SMWW4_v1c26520).
3. cis-Aconitate <=> Isocitrate. Isocitrate <=> cis-Aconitate + H2O (R01900, EC 4.2.1.3). Catalysed by aconitate hydratase 2 / 2-methylisocitrate dehydratase: acnB; aconitate hydratase A / 2-methylisocitrate dehydratase: acnA.
4. Isocitrate => Glyoxylate. Isocitrate <=> Succinate + Glyoxylate (R00479, EC 4.1.3.1). Catalysed by isocitrate/methylisocitrate lyase: aceA (SMWW4_v1c44650).
5. Acetyl-CoA + Glyoxylate <=> (S)-Malate. (S)-Malate + CoA <=> Acetyl-CoA + H2O + Glyoxylate (R00472, EC 2.3.3.9). Catalysed by malate synthase: aceB (SMWW4_v1c44660).
6. (S)-Malate <=> Oxaloacetate. (S)-Malate + NAD+ <=> Oxaloacetate + NADH + H+ (R00342, EC 1.1.1.37). Catalysed by malate dehydrogenase: mdh (SMWW4_v1c04110), SMWW4_v1c43820.

## Further reactions
* Acetyl-CoA => Acetoacetyl-CoA. 2 Acetyl-CoA <=> CoA + Acetoacetyl-CoA (R00238, EC 2.3.1.9). Catalysed by acetyl-CoA C-acetyltransferase: yqeF (SMWW4_v1c05320).
* 2-Phosphoglycolate => Glycolate. 2-Phosphoglycolate + H2O <=> Glycolate + Orthophosphate (R01334, EC 3.1.3.18). Catalysed by phosphoglycolate phosphatase: gph (SMWW4_v1c45540).
* Hydrogen peroxide => Oxygen. 2 Hydrogen peroxide <=> Oxygen + 2 H2O (R00009, EC 1.11.1.6). Catalysed by catalase: katE (SMWW4_v1c33880).
* Glycine => L-Serine. 5,10-Methylenetetrahydrofolate + Glycine + H2O <=> Tetrahydrofolate + L-Serine (R00945, EC 2.1.2.1). Catalysed by glycine hydroxymethyltransferase: glyA (SMWW4_v1c37390).
* Hydroxypyruvate => D-Glycerate. D-Glycerate + NAD+ <=> Hydroxypyruvate + NADH + H+ (R01388, EC 1.1.1.81). Catalysed by glyoxylate/hydroxypyruvate/2-ketogluconate reductase: ghrB (SMWW4_v1c00480); glyoxylate/hydroxypyruvate reductase: ghrA (SMWW4_v1c18930).
* Hydroxypyruvate => D-Glycerate. D-Glycerate + NADP+ <=> Hydroxypyruvate + NADPH + H+ (R01392, EC 1.1.1.79, 1.1.1.81). Catalysed by glyoxylate/hydroxypyruvate/2-ketogluconate reductase: ghrB; glyoxylate/hydroxypyruvate reductase: ghrA.
* Glycine => Ammonia. Glycine + Tetrahydrofolate + NAD+ <=> 5,10-Methylenetetrahydrofolate + Ammonia + CO2 + NADH + H+ (R01221, EC 1.4.1.27). Catalysed by glycine cleavage system P protein (glycine dehydrogenase): gcvP (SMWW4_v1c40260); dihydrolipoyl dehydrogenase: lpd (SMWW4_v1c41140), SMWW4_v1c47070; glycine cleavage system T protein (aminomethyltransferase): gcvT (SMWW4_v1c40280); glycine cleavage system H protein: gcvH (SMWW4_v1c40270).
* Glyoxylate => 2-Hydroxy-3-oxopropanoate. 2 Glyoxylate <=> 2-Hydroxy-3-oxopropanoate + CO2 (R00013, EC 4.1.1.47). Catalysed by tartronate-semialdehyde synthase: gcl (SMWW4_v1c11110).
* Oxalate => Formate. Oxalate <=> Formate + CO2 (R00522, EC 4.1.1.2). Catalysed by oxalate decarboxylase: SMWW4_v1c23400.
* Formate <=> CO2. Formate + NAD+ <=> H+ + CO2 + NADH (R00519, EC 1.17.1.9). Catalysed by formate dehydrogenase major subunit: fdnG (SMWW4_v1c00710), fdhA (SMWW4_v1c00720); formate dehydrogenase iron-sulfur subunit: fdoH (SMWW4_v1c00730); formate dehydrogenase subunit gamma: fdoI (SMWW4_v1c00740).
* Glycolate <=> Glyoxylate. Glycolate + NADP+ <=> Glyoxylate + NADPH + H+ (R00465, EC 1.1.1.79). Catalysed by glyoxylate/hydroxypyruvate/2-ketogluconate reductase: ghrB; glyoxylate/hydroxypyruvate reductase: ghrA.
* L-Glutamate => L-Glutamine. ATP + L-Glutamate + Ammonia <=> ADP + Orthophosphate + L-Glutamine (R00253, EC 6.3.1.2). Catalysed by glutamine synthetase: glnA (SMWW4_v1c47980).
* Hydroxypyruvate <=> 2-Hydroxy-3-oxopropanoate (R01394, EC 5.3.1.22). Catalysed by hydroxypyruvate isomerase: hyi (SMWW4_v1c11120).
* D-Glycerate <=> 2-Hydroxy-3-oxopropanoate. D-Glycerate + NAD+ <=> 2-Hydroxy-3-oxopropanoate + NADH + H+ (R01745, EC 1.1.1.60). Catalysed by 2-hydroxy-3-oxopropionate reductase: glxR (SMWW4_v1c11130).
* D-Glycerate <=> 2-Hydroxy-3-oxopropanoate. D-Glycerate + NADP+ <=> 2-Hydroxy-3-oxopropanoate + NADPH + H+ (R01747, EC 1.1.1.60). Catalysed by 2-hydroxy-3-oxopropionate reductase: glxR.
* D-Glycerate => 2-Phospho-D-glycerate. D-Glycerate + ATP <=> 2-Phospho-D-glycerate + ADP (R08572, EC 2.7.1.165). Catalysed by glycerate 2-kinase: garK (SMWW4_v1c10810), glxK (SMWW4_v1c11150).
* Acetate => Acetyl-CoA. ATP + Acetate + CoA <=> AMP + Diphosphate + Acetyl-CoA (R00235, EC 6.2.1.1). Catalysed by acetyl-CoA synthetase: acs (SMWW4_v1c03020).
* 4-Hydroxy-2-oxoglutarate <=> Pyruvate + Glyoxylate (R00470, EC 4.1.3.42). Catalysed by 2-dehydro-3-deoxyphosphogluconate aldolase / (4S)-4-hydroxy-2-oxoglutarate aldolase: SMWW4_v1c27800, SMWW4_v1c44630.
* N-Formylderivatives => Formate. N-Formyl-L-glutamate + H2O <=> Formate + L-Glutamate (R00525, EC 3.5.1.68). Catalysed by N-formylglutamate deformylase: SMWW4_v1c20950.
* N-Formylderivatives => Formate. 10-Formyltetrahydrofolate + H2O <=> Formate + Tetrahydrofolate (R00944, EC 3.5.1.10). Catalysed by formyltetrahydrofolate deformylase: purU (SMWW4_v1c27260).
* meso-Tartaric acid <=> 2-Hydroxy-3-oxosuccinate. meso-Tartaric acid + NAD+ <=> 2-Hydroxy-3-oxosuccinate + NADH + H+ (R02545, EC 1.1.1.93). Catalysed by tartrate dehydrogenase/decarboxylase / D-malate dehydrogenase: dmlA (SMWW4_v1c40510).
* (R,R)-Tartaric acid <=> 2-Hydroxy-3-oxosuccinate. (R,R)-Tartaric acid + NAD+ <=> 2-Hydroxy-3-oxosuccinate + NADH + H+ (R06180, EC 1.1.1.93). Catalysed by tartrate dehydrogenase/decarboxylase / D-malate dehydrogenase: dmlA.

## Modules complete in this genome
* Glyoxylate cycle (M00012)
* Glycine cleavage system (M00621)
